MapMan bin: Secondary metabolism > terpenoids > cycloartenol biosynthesis > cycloartenol synthase
Species: Magnolia biondii
Database: MapMan bin assignment (PLAZA 5.0)
Identifier: 9.1.5.3
Parent bin: Secondary metabolism > terpenoids > cycloartenol biosynthesis

Genes assigned to this bin (1):
- MBI13_g33566_MAGBIO
